Organism: Pedobacter yulinensis. Proteins placed by automatic annotation (unreviewed entries).

Sub-pathway: S-adenosyl-L-methionine from L-methionine
Step 1 of 1: methionine adenosyltransferase (EC 2.5.1.6). Genes: metK (C7T94_01480, A0A2T3HQU1)
  L-methionine + ATP + H2O = S-adenosyl-L-methionine + phosphate + diphosphate [RHEA:21080]

Pathway: S-adenosyl-L-methionine biosynthesis (amino-acid biosynthesis) in Pedobacter yulinensis.
